EMBL GEMs Glycomyces arizonensis DSM 44726: Tyrosine metabolism
Organism: Glycomyces arizonensis DSM 44726
5 reactions and 5 genes.
The model file names no subsystems; reactions are grouped by the subsystem or pathway that their identifiers have in BiGG, VMH, KEGG or MetaCyc, so a group may be only a fragment of its pathway.

1. 4 Hydroxyphenylpyruvateoxygen oxidoreductase (34HPPOR), EC 1.13.11.27
   3-(4-Hydroxyphenyl)pyruvate + O2 => CO2 + Homogentisate  (cytosol)
   Genes: WP_084546223.1

2. Homogentisateoxygen 1 2 oxidoreductase  decyclizing (HGNTOR), EC 1.13.11.5
   O2 + Homogentisate => H+ + 4 Maleylacetoacetate  (cytosol)
   Genes: WP_026922465.1

3. Maleylacetoacetate isomerase (MACACI), EC 5.2.1.2
   4 Maleylacetoacetate => 4 Fumarylacetoacetate  (cytosol)

4. Fumarylacetoacetase (FUMAC), EC 3.7.1.2
   H2O + 4 Fumarylacetoacetate => Acetoacetate + Fumarate + H+  (cytosol)
   Genes: WP_026922463.1

5. 2-hydroxyhepta-2,4-diene-1,7-dioate isomerase (HHDDI)
   2-Hydroxyhepta-2-4-dienedioate <=> 2-Oxohept-3-ene-1,7-dioate  (cytosol)
   Genes: WP_026924396.1 or WP_084546584.1